Organism: Roseicitreum antarcticum ZS2-28, genome GCF_014681765.1 (Alphaproteobacteria); 2 of 3 orthologous groups of one pathway present.

- LipA, Lipoate synthase (COG0320; EC 2.8.1.8): H9529_RS07235 (WP_092887753.1, 318 aa)
  [[Fe-S] cluster scaffold protein carrying a second [4Fe-4S](2+) cluster] + N(6)-octanoyl-L-lysyl-[protein] + 2 oxidized [2Fe-2S]-[ferredoxin] + 2 S-adenosyl-L-methionine + 4 H(+) = [[Fe-S] cluster scaffold protein] + N(6)-[(R)-dihydrolipoyl]-L-lysyl-[protein] + 4 Fe(3+) + 2 hydrogen sulfide + 2 5'-deoxyadenosine + 2 L-methionine + 2 reduced [2Fe-2S]-[ferredoxin]
- LipB, Lipoate-protein ligase B (COG0321; EC 2.3.1.181): H9529_RS12370 (WP_092884694.1, 226 aa)
  octanoyl-[ACP] + L-lysyl-[protein] = N(6)-octanoyl-L-lysyl-[protein] + holo-[ACP] + H(+)
Not found in this genome: LplA (COG0095)

Pathway or system: Lipoate biosynthesis.
